# Steroid degradation - Hymenobacter oligotrophus
KEGG pathway hyh00984
Organism: Hymenobacter oligotrophus (Prokaryotes > Bacteria > Bacteroidota > Hymenobacter)
Genes are placed on KEGG's reference pathway by orthology. The organism may not use every step.
Class: Metabolism > Xenobiotics biodegradation and metabolism

[Reactions]
  3-[(3aS,4S,5R,7aS)-5-Hydroxy-7a-methyl-1-oxooctahydro-1H-inden-4-yl]-3-oxopropanoyl-CoA => Acetyl-CoA + (3aS,4S,5R,7aS)-5-Hydroxy-7a-methyl-1-oxooctahydro-1H-indene-4-carboxyl-CoA. 3-[(3aS,4S,5R,7aS)-5-Hydroxy-7a-methyl-1-oxooctahydro-1H-inden-4-yl]-3-oxopropanoyl-CoA + CoA <=> (3aS,4S,5R,7aS)-5-Hydroxy-7a-methyl-1-oxooctahydro-1H-indene-4-carboxyl-CoA + Acetyl-CoA (R13479, EC 2.3.1.16). Catalysed by acetyl-CoA acyltransferase: D3Y59_15410.
  9-Carboxy-6-methyl-3,7-dioxononanoyl-CoA => Acetyl-CoA + 7-Carboxy-4-methyl-5-oxoheptanoyl-CoA. 9-Carboxy-6-methyl-3,7-dioxononanoyl-CoA + CoA <=> 7-Carboxy-4-methyl-5-oxoheptanoyl-CoA + Acetyl-CoA (R13483, EC 2.3.1.16). Catalysed by acetyl-CoA acyltransferase: D3Y59_15410.
  3,24-Dioxocholest-4-en-26-oyl-CoA => Propanoyl-CoA + 3-Oxochol-4-en-24-oyl-CoA. 3,24-Dioxocholest-4-en-26-oyl-CoA + CoA <=> 3-Oxochol-4-en-24-oyl-CoA + Propanoyl-CoA (R13467, EC 2.3.1.16). Catalysed by acetyl-CoA acyltransferase: D3Y59_15410.
  3,22-Dioxochol-4-en-24-oyl-CoA => Acetyl-CoA + 3-Oxopregnene-20-carboxyl-CoA. 3,22-Dioxochol-4-en-24-oyl-CoA + CoA <=> 3-Oxopregnene-20-carboxyl-CoA + Acetyl-CoA (R13471, EC 2.3.1.16). Catalysed by acetyl-CoA acyltransferase: D3Y59_15410.
